superpathway of glyoxylate cycle and fatty acid degradation

Organism: Oryza glaberrima
Source: OglaberrimaCyc enzyme list, placed on PMN pathways by enzyme name (computationally predicted pathway/genome database)

Reaction steps:
1. fumarate + H2O <=> (S)-malate (EC 4.2.1.2; FUMHYDR-RXN)
   enzyme: fumarase C, encoded by ORGLA03G0159200
   follows step 13
[fatty acid β-oxidation II (peroxisome)]
2. a 2,3,4-saturated fatty acid + coenzyme A + ATP => a 2,3,4-saturated fatty acyl CoA + diphosphate + AMP (EC 6.2.1; ACYLCOASYN-RXN)
   no enzyme is linked to this step in the database
3. a 2,3,4-saturated fatty acyl CoA + dioxygen => a (2E)-2-enoyl-CoA + hydrogen peroxide (EC 1.3.3.6; RXN-11026)
   enzyme: acyl-CoA oxidase, encoded by ORGLA01G0034500, ORGLA11G0162400, ORGLA06G0125100, ORGLA06G0125200, ORGLA06G0128000, ORGLA06G0001600, ORGLA11G0203900, ORGLA05G0041300
4. a (2E)-2-enoyl-CoA + H2O <=> a 2,3,4-saturated (3S)-3-hydroxyacyl-CoA (EC 4.2.1.17; ENOYL-COA-HYDRAT-RXN)
   enzyme: enoyl-CoA hydratase, encoded by ORGLA10G0144600, ORGLA02G0225900, ORGLA02G0108000, ORGLA05G0115200, ORGLA05G0035800, ORGLA01G0120500
5. a 2,3,4-saturated (3S)-3-hydroxyacyl-CoA + NAD+ <=> a 2,3,4-saturated 3-oxoacyl-CoA + NADH + H+ (EC 1.1.1.35; OHACYL-COA-DEHYDROG-RXN)
   enzyme: 3-hydroxyacyl-CoA dehydrogenase, encoded by ORGLA02G0108000, ORGLA01G0277700, ORGLA05G0115200, ORGLA05G0035800, ORGLA01G0120500
6. a 2,3,4-saturated 3-oxoacyl-CoA + coenzyme A => a 2,3,4-saturated fatty acyl CoA + acetyl-CoA (EC 2.3.1.16; KETOACYLCOATHIOL-RXN)
   enzyme: Acetyl-CoA C-acyltransferase, encoded by ORGLA10G0108200, ORGLA02G0325800
[glyoxylate cycle]
7. acetyl-CoA + H2O + oxaloacetate => citrate + coenzyme A + H+ (EC 2.3.3.3, 2.3.3.16, 2.3.3.1; CITSYN-RXN)
   enzyme: citrate synthase, encoded by ORGLA11G0136200, ORGLA02G0314300, ORGLA02G0088000, ORGLA02G0066900
   follows step 12
8. citrate <=> cis-aconitate + H2O (EC 4.2.1.3; ACONITATEDEHYDR-RXN)
   enzyme: aconitase, encoded by ORGLA10G0011500, ORGLA08G0045200, ORGLA03G0027100, ORGLA12G0183800
9. cis-aconitate + H2O <=> D-threo-isocitrate (EC 4.2.1.3; ACONITATEHYDR-RXN)
   enzyme: aconitase, encoded by ORGLA10G0011500, ORGLA08G0045200, ORGLA03G0027100, ORGLA12G0183800
10. D-threo-isocitrate => glyoxylate + succinate (EC 4.1.3.1; ISOCIT-CLEAV-RXN)
   enzyme: isocitrate lyase, encoded by ORGLA07G0237600
11. acetyl-CoA + H2O + glyoxylate => H+ + (S)-malate + coenzyme A (EC 2.3.3.9; MALSYN-RXN)
   enzyme: malate synthase A, encoded by ORGLA04G0137800
12. (S)-malate + NAD+ <=> oxaloacetate + NADH + H+ (EC 1.1.1.37; MALATE-DEH-RXN)
   enzyme: malate dehydrogenase, encoded by ORGLA01G0053900, ORGLA04G0179800, ORGLA12G0170600, ORGLA03G0328400, ORGLA08G0191500, ORGLA08G0138300, ORGLA07G0181100, ORGLA07G0123300, ORGLA02G0232600, ORGLA05G0231000, ORGLA01G0298600, ORGLA01G0249000, ORGLA01G0241300, ORGLA01G0199700, ORGLA05G0051000
13. an electron-transfer quinone + succinate [in] <=> an electron-transfer quinol + fumarate [in] (EC 1.3.5.1; RXN-14971; location: inner membrane (sensu Gram-negative Bacteria))
   enzyme: succinate dehydrogenase, encoded by ORGLA09G0057800, ORGLA08G0007700, ORGLA07G0020100, ORGLA06G0014700, ORGLA06G0015000
   follows step 10
14. oxaloacetate + ATP <=> CO2 + phosphoenolpyruvate + ADP (EC 4.1.1.49; PEPCARBOXYKIN-RXN)
   enzyme: phosphoenolpyruvate carboxykinase (ATP), encoded by ORGLA04G0201000, ORGLA10G0042300, ORGLA03G0106000, ORGLA02G0318400
   follows step 12

Genes (52): ORGLA03G0159200, ORGLA01G0034500, ORGLA11G0162400, ORGLA06G0125100, ORGLA06G0125200, ORGLA06G0128000, ORGLA06G0001600, ORGLA11G0203900, ORGLA05G0041300, ORGLA10G0144600, ORGLA02G0225900, ORGLA02G0108000, ORGLA05G0115200, ORGLA05G0035800, ORGLA01G0120500, ORGLA01G0277700, ORGLA10G0108200, ORGLA02G0325800, ORGLA11G0136200, ORGLA02G0314300, ORGLA02G0088000, ORGLA02G0066900, ORGLA10G0011500, ORGLA08G0045200, ORGLA03G0027100, ORGLA12G0183800, ORGLA07G0237600, ORGLA04G0137800, ORGLA01G0053900, ORGLA04G0179800, ORGLA12G0170600, ORGLA03G0328400, ORGLA08G0191500, ORGLA08G0138300, ORGLA07G0181100, ORGLA07G0123300, ORGLA02G0232600, ORGLA05G0231000, ORGLA01G0298600, ORGLA01G0249000, ORGLA01G0241300, ORGLA01G0199700, ORGLA05G0051000, ORGLA09G0057800, ORGLA08G0007700, ORGLA07G0020100, ORGLA06G0014700, ORGLA06G0015000, ORGLA04G0201000, ORGLA10G0042300, ORGLA03G0106000, ORGLA02G0318400

Identifier: PWY-561
Pathway class: Generation of Precursor Metabolites and Energy
Sub-pathways: glyoxylate cycle; fatty acid β-oxidation II (peroxisome)
Linked pathways: phosphoenolpyruvate -> gluconeogenesis I
Evidence in the reference record: computational

Summary (from the reference record of this pathway):
General Information: This superpathway links the conversion of fatty acids to carbohydrates. The conversion via glyoxylate cycle has been studied primarily in oil seed plants such as castor bean, peanut, sunflower, oilseed rape and the model plant Arabidopsis thaliana where lipids rather than carbohydrates are the major seed storage reserve. In this process fatty acids are converted to soluble carbohydrates, normally sucrose, which is subsequently translocated from lipid storage cells such as seed endosperm to growing seedlings. In some oilseed plants, such as Arabidopsis, which store lipids mainly in cotyledons of embryo instead of in endosperms, the conversion of lipids to sucrose for translocation is less significant. Some evidence suggests that stored lipids are involved in respiration by filling in the TCA cycle with intermediate products of the glyoxylate cycle [PMID 11173291]. At the onset of seed germination, lipids are broken down to fatty acids in the lipid bodies. The derived fatty acids then enter the glyoxysomes, which are specialized form of peroxisomes only present temporarily during seed germination. Within the glyoxysomes, fatty acids are broken down to Acetyl-CoA through fatty acid β-oxidation II (core pathway). Acetyl-CoA then enters the glyoxylate cycle. The net result of the glyoxylate cycle is the conversion of two molecules of acetyl-CoA to one succinate molecule. Succinate is believed to diffuse out of the glyoxysome and is converted to malate in the mitochondrion by sharing some same reactions of the TCA cycle. In the cytosol, malate is further converted to oxaloacetate and enters the gluconeogenesis pathway to produce glucose and ultimately sucrose.
